UTP and CTP dephosphorylation I in Pleurocladia lacustris
Subsystem of phaeogem Pleurocladia lacustris, a genome-scale metabolic model of Pleurocladia lacustris. It holds 5 reactions and 21 genes.

- ATP + UTP + L-glutamine + H2O => 2 H+ + ADP + phosphate + CTP + L-glutamate in the cytosol. UTP:ammonia ligase(ADP-forming), encoded by (P_lacustris_contig49_11195_1) or (P_lacustris_contig152_3479_1) or (P_lacustris_contig479_11052_1) or (P_lacustris_contig4_9975_1).
- UDP + H2O => H+ + phosphate + UMP in the cytosol. nucleoside-diphosphatase, encoded by (P_lacustris_contig256_7697_1) or (P_lacustris_contig22_6499_1) or (P_lacustris_contig1982_5626_1) or (P_lacustris_contig676_13365_1) or (P_lacustris_contig448_10640_1) or (P_lacustris_contig315_8762_1).
- UMP + H2O => uridine + phosphate in the cytosol. Uridine 5'-monophosphate phosphohydrolase, encoded by (P_lacustris_contig1009_172_1) or (P_lacustris_contig797_14535_1) or (P_lacustris_contig860_15099_1) or (P_lacustris_contig70_13615_1) or (P_lacustris_contig1157_1206_1) or (P_lacustris_contig233_6974_1) or (P_lacustris_contig736_13982_1) or (P_lacustris_contig658_13172_1) or (P_lacustris_contig40_10015_1) or (P_lacustris_contig188_5173_1) or (P_lacustris_contig317_8797_1).
- CDP + H2O => phosphate + CMP + H+ in the cytosol. nucleoside-diphosphatase, encoded by (P_lacustris_contig256_7697_1) or (P_lacustris_contig22_6499_1) or (P_lacustris_contig1982_5626_1) or (P_lacustris_contig676_13365_1) or (P_lacustris_contig448_10640_1) or (P_lacustris_contig315_8762_1).
- CMP + H2O => cytidine + phosphate in the cytosol. Cytidine-5'-monophosphate phosphohydrolase, encoded by (P_lacustris_contig1009_172_1) or (P_lacustris_contig797_14535_1) or (P_lacustris_contig860_15099_1) or (P_lacustris_contig233_6974_1) or (P_lacustris_contig1157_1206_1) or (P_lacustris_contig70_13615_1) or (P_lacustris_contig317_8797_1) or (P_lacustris_contig40_10015_1) or (P_lacustris_contig736_13982_1) or (P_lacustris_contig658_13172_1) or (P_lacustris_contig188_5173_1).

Genes: P_lacustris_contig49_11195_1, P_lacustris_contig152_3479_1, P_lacustris_contig479_11052_1, P_lacustris_contig4_9975_1, P_lacustris_contig256_7697_1, P_lacustris_contig22_6499_1, P_lacustris_contig1982_5626_1, P_lacustris_contig676_13365_1, P_lacustris_contig448_10640_1, P_lacustris_contig315_8762_1, P_lacustris_contig1009_172_1, P_lacustris_contig797_14535_1, P_lacustris_contig860_15099_1, P_lacustris_contig70_13615_1, P_lacustris_contig1157_1206_1, P_lacustris_contig233_6974_1, P_lacustris_contig736_13982_1, P_lacustris_contig658_13172_1, P_lacustris_contig40_10015_1, P_lacustris_contig188_5173_1, P_lacustris_contig317_8797_1